Bacterial secretion system - Lacrimispora sinapis
KEGG pathway lsia03070
Organism: Lacrimispora sinapis (Prokaryotes > Bacteria > Clostridia > Lacrimispora)
Genes are placed on KEGG's reference pathway by orthology. The organism may not use every step.
Only part of this genome's gene assignments is listed here.
Class: Environmental Information Processing > Membrane transport

[Genes]
  secA (VIG27_14430): preprotein translocase subunit SecA [K03070; EC 7.4.2.8]
  secE (VIG27_01905): preprotein translocase subunit SecE [K03073]
  secG (VIG27_09595): preprotein translocase subunit SecG [K03075]
  secY (VIG27_02560): preprotein translocase subunit SecY [K03076]
  ffh (VIG27_09075): signal recognition particle subunit SRP54 [K03106; EC 3.6.5.4]
  ftsY (VIG27_08320): fused signal recognition particle receptor [K03110]
  yajC (VIG27_14450): preprotein translocase subunit YajC [K03210]
  secD (VIG27_12915): SecD/SecF fusion protein [K12257]
